# Inositol phosphate metabolism - Cyclopterus lumpus (lumpfish)
KEGG pathway clum00562
Organism: Cyclopterus lumpus (lumpfish) (Eukaryotes > Animals > Fishes > other Teleostei)
Derived from the reference map by orthology, which does not show that the pathway is active here.
Class: Metabolism > Carbohydrate metabolism

[Inositol phosphate metabolism, PI=> PIP2 => Ins(1,4,5)P3 => Ins(1,3,4,5)P4 (module M00130, complete in this genome)]
1) 1-Phosphatidyl-D-myo-inositol => 1-Phosphatidyl-1D-myo-inositol 4-phosphate. ATP + 1-Phosphatidyl-D-myo-inositol <=> ADP + 1-Phosphatidyl-1D-myo-inositol 4-phosphate (R03361, EC 2.7.1.67). Catalysed by phosphatidylinositol 4-kinase A: pi4kab (117735974), pi4kaa (117740583); phosphatidylinositol 4-kinase type 2: pi4k2b (117730022), pi4k2a (117742447); phosphatidylinositol 4-kinase B: 117739301, pi4kb (117745576).
2) 1-Phosphatidyl-1D-myo-inositol 4-phosphate => 1-Phosphatidyl-D-myo-inositol 4,5-bisphosphate. ATP + 1-Phosphatidyl-1D-myo-inositol 4-phosphate <=> ADP + 1-Phosphatidyl-D-myo-inositol 4,5-bisphosphate (R03469, EC 2.7.1.68). Catalysed by 1-phosphatidylinositol-4-phosphate 5-kinase: pip5k1ca (117729209), pip5k1bb (117736088), 117738890, pip5k1ba (117740385), 117745114, 117746485; phosphatidylinositol-4-phosphate 5-kinase-like protein 1: 117736965, pip5kl1 (117740978).
3) 1-Phosphatidyl-D-myo-inositol 4,5-bisphosphate => D-myo-Inositol 1,4,5-trisphosphate. 1-Phosphatidyl-D-myo-inositol 4,5-bisphosphate + H2O <=> D-myo-Inositol 1,4,5-trisphosphate + 1,2-Diacyl-sn-glycerol (R03435, EC 3.1.4.11). Catalysed by phosphatidylinositol phospholipase C, gamma-1: 117729444, plcg1 (117733717); phosphatidylinositol phospholipase C, delta: plcd3a (117735628), plcd4a (117740557), 117747077, 117748676, plcd1a (117749665), plcd4b (117750156); phosphatidylinositol phospholipase C, beta: plcb2 (117725449), 117727266, 117727721, 117743988, plcb3 (117748011); phosphatidylinositol phospholipase C, gamma-2: plcg2 (117731905); phosphatidylinositol phospholipase C, epsilon: plce1 (117749046); phosphatidylinositol phospholipase C, zeta: 117732410; phosphatidylinositol phospholipase C, eta: plch2b (117730496), 117734015, plch1 (117741143).
4) D-myo-Inositol 1,4,5-trisphosphate => 1D-myo-Inositol 1,3,4,5-tetrakisphosphate. ATP + D-myo-Inositol 1,4,5-trisphosphate <=> ADP + 1D-myo-Inositol 1,3,4,5-tetrakisphosphate (R03433, EC 2.7.1.127). Catalysed by 1D-myo-inositol-triphosphate 3-kinase: itpkb (117727496), itpkcb (117741358), itpkca (117743027), itpka (117751154).

[Inositol phosphate metabolism, Ins(1,3,4,5)P4 => Ins(1,3,4)P3 => myo-inositol (module M00131, complete in this genome)]
1) 1D-myo-Inositol 1,3,4,5-tetrakisphosphate => 1D-myo-Inositol 1,3,4-trisphosphate. 1D-myo-Inositol 1,3,4,5-tetrakisphosphate + H2O <=> 1D-myo-Inositol 1,3,4-trisphosphate + Orthophosphate (R03430, EC 3.1.3.56). Catalysed by inositol polyphosphate 5-phosphatase INPP5A: inpp5l (117736764), inpp5a (117743862); inositol polyphosphate 5-phosphatase INPP5J/K: inpp5jb (117736709), inpp5ja (117740329), inpp5ka (117741121), inpp5kb (117742921).
2) 1D-myo-Inositol 1,3,4-trisphosphate => D-myo-Inositol 3,4-bisphosphate. 1D-myo-Inositol 1,3,4-trisphosphate + H2O <=> D-myo-Inositol 3,4-bisphosphate + Orthophosphate (R03427, EC 3.1.3.57). Catalysed by inositol polyphosphate 1-phosphatase: inpp1 (117730966).
3) D-myo-Inositol 3,4-bisphosphate => 1D-myo-Inositol 3-phosphate. D-myo-Inositol 3,4-bisphosphate + H2O <=> 1D-myo-Inositol 3-phosphate + Orthophosphate (R04372, EC 3.1.3.66). Catalysed by inositol polyphosphate-4-phosphatase: inpp4b (117731505), 117740797, 117748096, inpp4aa (117750846).
4) 1D-myo-Inositol 3-phosphate => myo-Inositol. 1D-myo-Inositol 3-phosphate + H2O <=> myo-Inositol + Orthophosphate (R01187, EC 3.1.3.25). Catalysed by myo-inositol-1(or 4)-monophosphatase: impa1 (117746145), 117749606, 117749647.

[Inositol phosphate metabolism, Ins(1,3,4)P3 => phytate (module M00132, complete in this genome)]
1) 1D-myo-Inositol 1,3,4-trisphosphate => 1D-myo-Inositol 1,3,4,6-tetrakisphosphate. ATP + 1D-myo-Inositol 1,3,4-trisphosphate <=> ADP + 1D-myo-Inositol 1,3,4,6-tetrakisphosphate (R03429, EC 2.7.1.159). Catalysed by inositol-1,3,4-trisphosphate 5/6-kinase / inositol-tetrakisphosphate 1-kinase: 117741987, itpk1b (117751166).
2) 1D-myo-Inositol 1,3,4,6-tetrakisphosphate => 1D-myo-Inositol 1,3,4,5,6-pentakisphosphate. ATP + 1D-myo-Inositol 1,3,4,6-tetrakisphosphate <=> ADP + 1D-myo-Inositol 1,3,4,5,6-pentakisphosphate (R03478, EC 2.7.1.140). Catalysed by inositol-polyphosphate multikinase: ipmkb (117748994).
3) 1D-myo-Inositol 1,3,4,5,6-pentakisphosphate => Phytic acid. Phytic acid + ADP <=> 1D-myo-Inositol 1,3,4,5,6-pentakisphosphate + ATP (R05202, EC 2.7.1.158). Catalysed by inositol-pentakisphosphate 2-kinase: ippk (117731512).

[Further reactions]
* 1-Phosphatidyl-D-myo-inositol => Inositol 1-phosphate. 1-Phosphatidyl-D-myo-inositol + H2O <=> Inositol 1-phosphate + 1,2-Diacyl-sn-glycerol (R03332, EC 3.1.4.11, 4.6.1.13). Catalysed by phosphatidylinositol phospholipase C, gamma-1: 117729444, plcg1; 1-phosphatidylinositol phosphodiesterase: 117728154, si:dkey-266f7.9 (117739140); phosphatidylinositol phospholipase C, delta: plcd3a, plcd4a, 117747077, 117748676, plcd1a, plcd4b; phosphatidylinositol phospholipase C, beta: plcb2, 117727266, 117727721, 117743988, plcb3; phosphatidylinositol phospholipase C, gamma-2: plcg2; phosphatidylinositol phospholipase C, epsilon: plce1; phosphatidylinositol phospholipase C, zeta: 117732410; phosphatidylinositol phospholipase C, eta: plch2b, 117734015, plch1.
* Inositol 1-phosphate => myo-Inositol. Inositol 1-phosphate + H2O <=> myo-Inositol + Orthophosphate (R01185, EC 3.1.3.25). Catalysed by myo-inositol-1(or 4)-monophosphatase: impa1, 117749606, 117749647.
* Glycerone phosphate => D-Glyceraldehyde 3-phosphate. D-Glyceraldehyde 3-phosphate <=> Glycerone phosphate (R01015, EC 5.3.1.1). Catalysed by triosephosphate isomerase (TIM): tpi1a (117738789), tpi1b (117745490).
* myo-Inositol => D-Glucuronate. myo-Inositol + Oxygen <=> D-Glucuronate + H2O (R01184, EC 1.13.99.1). Catalysed by inositol oxygenase: miox (117732544).
* myo-Inositol => 1-Phosphatidyl-D-myo-inositol. CDP-diacylglycerol + myo-Inositol <=> CMP + 1-Phosphatidyl-D-myo-inositol (R01802, EC 2.7.8.11). Catalysed by CDP-diacylglycerol--inositol 3-phosphatidyltransferase: cdipt (117735390).
* 1-Phosphatidyl-D-myo-inositol => 1-Phosphatidyl-1D-myo-inositol 3-phosphate. ATP + 1-Phosphatidyl-D-myo-inositol <=> ADP + 1-Phosphatidyl-1D-myo-inositol 3-phosphate (R03362, EC 2.7.1.137, 2.7.1.154). Catalysed by phosphatidylinositol 3-kinase: pik3c3 (117747790); phosphatidylinositol-4-phosphate 3-kinase: pik3c2b (117730401), pik3c2g (117731766), pik3c2a (117731808).
* 1-Phosphatidyl-1D-myo-inositol 3-phosphate => 1-Phosphatidyl-D-myo-inositol. 1-Phosphatidyl-1D-myo-inositol 3-phosphate + H2O <=> 1-Phosphatidyl-D-myo-inositol + Orthophosphate (R03363, EC 3.1.3.64, 3.1.3.67). Catalysed by myotubularin: mtm1 (117747448); phosphatidylinositol-3,4,5-trisphosphate 3-phosphatase and dual-specificity protein phosphatase PTEN: ptena (117743829), ptenb (117748371).
* Phosphatidylinositol-3,4,5-trisphosphate => 1-Phosphatidyl-D-myo-inositol 4,5-bisphosphate. Phosphatidylinositol-3,4,5-trisphosphate + H2O <=> 1-Phosphatidyl-D-myo-inositol 4,5-bisphosphate + Orthophosphate (R04513, EC 3.1.3.67). Catalysed by phosphatidylinositol-3,4,5-trisphosphate 3-phosphatase and dual-specificity protein phosphatase PTEN: ptena, ptenb.
* 1-Phosphatidyl-D-myo-inositol 4,5-bisphosphate => 1-Phosphatidyl-1D-myo-inositol 4-phosphate. 1-Phosphatidyl-D-myo-inositol 4,5-bisphosphate + H2O <=> 1-Phosphatidyl-1D-myo-inositol 4-phosphate + Orthophosphate (R04404, EC 3.1.3.36). Catalysed by inositol polyphosphate 5-phosphatase INPP5B/F: ocrl (117737186), inpp5b (117745660); synaptojanin: synj1 (117742262).
* 1-Phosphatidyl-1D-myo-inositol 4-phosphate => 1-Phosphatidyl-1D-myo-inositol 3,4-bisphosphate. ATP + 1-Phosphatidyl-1D-myo-inositol 4-phosphate <=> ADP + 1-Phosphatidyl-1D-myo-inositol 3,4-bisphosphate (R05795, EC 2.7.1.154). Catalysed by phosphatidylinositol-4-phosphate 3-kinase: pik3c2b, pik3c2g, pik3c2a.
* 1-Phosphatidyl-1D-myo-inositol 3,4-bisphosphate => 1-Phosphatidyl-1D-myo-inositol 3-phosphate. 1-Phosphatidyl-1D-myo-inositol 3,4-bisphosphate + H2O <=> 1-Phosphatidyl-1D-myo-inositol 3-phosphate + Orthophosphate (R07299, EC 3.1.3.66). Catalysed by inositol polyphosphate-4-phosphatase: inpp4b, 117740797, 117748096, inpp4aa.
* 1-Phosphatidyl-1D-myo-inositol 3-phosphate => 1-Phosphatidyl-1D-myo-inositol 3,5-bisphosphate. ATP + 1-Phosphatidyl-1D-myo-inositol 3-phosphate <=> ADP + 1-Phosphatidyl-1D-myo-inositol 3,5-bisphosphate (R05802, EC 2.7.1.150). Catalysed by 1-phosphatidylinositol-3-phosphate 5-kinase: pikfyve (117750096).
* 1-Phosphatidyl-1D-myo-inositol 3,5-bisphosphate => 1-Phosphatidyl-1D-myo-inositol 5-phosphate. 1-Phosphatidyl-1D-myo-inositol 3,5-bisphosphate + H2O <=> 1-Phosphatidyl-1D-myo-inositol 5-phosphate + Orthophosphate (R10928, EC 3.1.3.95). Catalysed by myotubularin: mtm1; myotubularin-related protein 1/2: mtmr2 (117743142), mtmr1a (117747934); myotubularin-related protein 3/4: mtmr3 (117736732), mtmr4 (117742437); myotubularin-related protein 6/7/8: mtmr7b (117734359), mtmr7a (117737775), mtmr6 (117749285); myotubularin-related protein 14: mtmr14 (117730321).
* 1-Phosphatidyl-1D-myo-inositol 5-phosphate => 1-Phosphatidyl-D-myo-inositol 4,5-bisphosphate. ATP + 1-Phosphatidyl-1D-myo-inositol 5-phosphate <=> ADP + 1-Phosphatidyl-D-myo-inositol 4,5-bisphosphate (R05803, EC 2.7.1.149). Catalysed by 1-phosphatidylinositol-5-phosphate 4-kinase: 117731062, pip4k2ca (117733504), 117736353, pip4k2aa (117749861).
* 1-Phosphatidyl-D-myo-inositol 4,5-bisphosphate => Phosphatidylinositol-3,4,5-trisphosphate. ATP + 1-Phosphatidyl-D-myo-inositol 4,5-bisphosphate <=> ADP + Phosphatidylinositol-3,4,5-trisphosphate (R04545, EC 2.7.1.153). Catalysed by phosphatidylinositol-4,5-bisphosphate 3-kinase catalytic subunit alpha/beta/delta: pik3ca (117729144), pik3cd (117732996), pik3cb (117741125), 117746514, 117747650; phosphatidylinositol-4,5-bisphosphate 3-kinase catalytic subunit gamma: pik3cg (117725922), si:rp71-17i16.5 (117734085).
* Phosphatidylinositol-3,4,5-trisphosphate => 1-Phosphatidyl-1D-myo-inositol 3,4-bisphosphate. Phosphatidylinositol-3,4,5-trisphosphate + H2O <=> 1-Phosphatidyl-1D-myo-inositol 3,4-bisphosphate + Orthophosphate (R09827, EC 3.1.3.36, 3.1.3.86). Catalysed by inositol polyphosphate 5-phosphatase INPP5B/F: ocrl, inpp5b; phosphatidylinositol-3,4,5-trisphosphate 5-phosphatase 1: inpp5d (117729261); phosphatidylinositol-3,4,5-trisphosphate 5-phosphatase 2: inppl1b (117737654), inppl1a (117741329); synaptojanin: synj1.
* 1-Phosphatidyl-1D-myo-inositol 3,5-bisphosphate => 1-Phosphatidyl-1D-myo-inositol 3-phosphate. 1-Phosphatidyl-1D-myo-inositol 3,5-bisphosphate + H2O <=> 1-Phosphatidyl-1D-myo-inositol 3-phosphate + Orthophosphate (R12124, EC 3.1.3.-). Catalysed by phosphatidylinositol 3,5-bisphosphate 5-phosphatase: fig4a (117727343).
* 1-Phosphatidyl-1D-myo-inositol 4-phosphate => 1-Phosphatidyl-D-myo-inositol. 1-Phosphatidyl-1D-myo-inositol 4-phosphate + H2O <=> 1-Phosphatidyl-D-myo-inositol + Orthophosphate (R11680, EC 3.1.3.-). Catalysed by phosphatidylinositol 4-phosphatase: sacm1lb (117728012), sacm1la (117738684); phosphatidylinositol 4-phosphatase: inpp5f (117743969).
* D-myo-Inositol 1,4,5-trisphosphate => 1D-myo-Inositol 1,4-bisphosphate. D-myo-Inositol 1,4,5-trisphosphate + H2O <=> 1D-myo-Inositol 1,4-bisphosphate + Orthophosphate (R03394, EC 3.1.3.56). Catalysed by inositol polyphosphate 5-phosphatase INPP5A: inpp5l, inpp5a; inositol polyphosphate 5-phosphatase INPP5J/K: inpp5jb, inpp5ja, inpp5ka, inpp5kb.
* 1D-myo-Inositol 1,4-bisphosphate => myo-Inositol 4-phosphate. 1D-myo-Inositol 1,4-bisphosphate + H2O <=> myo-Inositol 4-phosphate + Orthophosphate (R03393, EC 3.1.3.57). Catalysed by inositol polyphosphate 1-phosphatase: inpp1.
* myo-Inositol 4-phosphate => myo-Inositol. myo-Inositol 4-phosphate + H2O <=> myo-Inositol + Orthophosphate (R01186, EC 3.1.3.25). Catalysed by myo-inositol-1(or 4)-monophosphatase: impa1, 117749606, 117749647.
* D-myo-Inositol 1,4,5-trisphosphate => 1D-myo-Inositol 1,4,5,6-tetrakisphosphate. ATP + D-myo-Inositol 1,4,5-trisphosphate <=> ADP + 1D-myo-Inositol 1,4,5,6-tetrakisphosphate (R05800, EC 2.7.1.151). Catalysed by inositol-polyphosphate multikinase: ipmkb.
* 1D-myo-Inositol 1,4,5,6-tetrakisphosphate => 1D-myo-Inositol 1,3,4,5,6-pentakisphosphate. ATP + 1D-myo-Inositol 1,4,5,6-tetrakisphosphate <=> ADP + 1D-myo-Inositol 1,3,4,5,6-pentakisphosphate (R05801, EC 2.7.1.151). Catalysed by inositol-polyphosphate multikinase: ipmkb.
* 1D-myo-Inositol 1,3,4,5-tetrakisphosphate => D-myo-Inositol 1,4,5-trisphosphate. 1D-myo-Inositol 1,3,4,5-tetrakisphosphate + H2O <=> D-myo-Inositol 1,4,5-trisphosphate + Orthophosphate (R03434, EC 3.1.3.62). Catalysed by multiple inositol-polyphosphate phosphatase / 2,3-bisphosphoglycerate 3-phosphatase: 117743898, 117743932, minpp1b (117748361).
* 1D-myo-Inositol 1,3,4-trisphosphate => 1D-myo-Inositol 1,3,4,5-tetrakisphosphate. ATP + 1D-myo-Inositol 1,3,4-trisphosphate <=> ADP + 1D-myo-Inositol 1,3,4,5-tetrakisphosphate (R03428, EC 2.7.1.159). Catalysed by inositol-1,3,4-trisphosphate 5/6-kinase / inositol-tetrakisphosphate 1-kinase: 117741987, itpk1b.
* Phytic acid => 1-Diphosinositol pentakisphosphate. ATP + Phytic acid <=> ADP + 1-Diphosinositol pentakisphosphate (R05799, EC 2.7.4.24). Catalysed by inositol-hexakisphosphate/diphosphoinositol-pentakisphosphate 1-kinase: ppip5k1a (117728904), 117731812.
* 1-Diphosinositol pentakisphosphate => 1D-myo-Inositol 1,5-bis(diphosphate) 2,3,4,6-tetrakisphosphate. ATP + 1-Diphosinositol pentakisphosphate <=> ADP + 1D-myo-Inositol 1,5-bis(diphosphate) 2,3,4,6-tetrakisphosphate (R10548, EC 2.7.4.21). Catalysed by inositol-hexakisphosphate 5-kinase: ip6k1 (117730314), 117730782, 117731234.
* Phytic acid => 5-PP-InsP5. ATP + Phytic acid <=> ADP + 5-PP-InsP5 (R09087, EC 2.7.4.21). Catalysed by inositol-hexakisphosphate 5-kinase: ip6k1, 117730782, 117731234.
* 5-PP-InsP5 => 1D-myo-Inositol 1,5-bis(diphosphate) 2,3,4,6-tetrakisphosphate. ATP + 5-PP-InsP5 <=> ADP + 1D-myo-Inositol 1,5-bis(diphosphate) 2,3,4,6-tetrakisphosphate (R08964, EC 2.7.4.24). Catalysed by inositol-hexakisphosphate/diphosphoinositol-pentakisphosphate 1-kinase: ppip5k1a, 117731812.
* D-myo-Inositol 1,3-bisphosphate => Inositol 1-phosphate. D-myo-Inositol 1,3-bisphosphate + H2O <=> Inositol 1-phosphate + Orthophosphate (R03330, EC 3.1.3.64). Catalysed by myotubularin: mtm1.
* 1D-myo-Inositol 3,4,5,6-tetrakisphosphate <=> 1D-myo-Inositol 1,3,4,5,6-pentakisphosphate. ATP + 1D-myo-Inositol 3,4,5,6-tetrakisphosphate <=> ADP + 1D-myo-Inositol 1,3,4,5,6-pentakisphosphate (R03479, EC 2.7.1.134). Catalysed by inositol-1,3,4-trisphosphate 5/6-kinase / inositol-tetrakisphosphate 1-kinase: 117741987, itpk1b.
* D-Glucose 6-phosphate <=> 1D-myo-Inositol 3-phosphate (R07324, EC 5.5.1.4). Catalysed by myo-inositol-1-phosphate synthase: 117751340.

[Modules complete in this genome]
* Inositol phosphate metabolism, PI=> PIP2 => Ins(1,4,5)P3 => Ins(1,3,4,5)P4 (M00130)
* Inositol phosphate metabolism, Ins(1,3,4,5)P4 => Ins(1,3,4)P3 => myo-inositol (M00131)
* Inositol phosphate metabolism, Ins(1,3,4)P3 => phytate (M00132)
